Siroheme biosynthesis in Cohnella herbarum

Class: Porphyrin-containing compound metabolism. Proteins placed by automatic annotation (unreviewed entries).

Sub-pathway: sirohydrochlorin from precorrin-2
Step 1 of 1: precorrin-2 dehydrogenase (EC 1.3.1.76). Genes: HH215_00355 (A0A7Z2VES3)
  precorrin-2 + NAD(+) = sirohydrochlorin + NADH + 2 H(+) [RHEA:15613]
